Clusters of the STRING functional association network
Organism: Juglans regia

Mixed, incl. Leucine-rich repeats, typical (most populated) subfamily, and Receptor-like protein 23-like: LOC108980996, LOC108981458, LOC108981622, LOC108981735, LOC108984638, LOC108999137, LOC109006341
Mixed, incl. Leucine-rich repeats, typical (most populated) subfamily, and Leucine Rich Repeat: LOC108982124, LOC108982428, LOC108987514, LOC108989733, LOC108992551, LOC108999570, LOC109000179
Leucine-rich repeats, typical (most populated) subfamily, and Leucine rich repeat N-terminal domain: LOC108985874, LOC108986647, LOC109014598, LOC109016083, LOC109016118
Mixed, incl. Response to symbiotic fungus, and Plant defense: LOC108979418, LOC108994563, LOC109001697, LOC109004179, LOC109016053
Prp19 complex: LOC108981155, LOC108994782, LOC108994815, LOC109004808, LOC109019629
Mixed, incl. Receptor-like protein 23-like, and Leucine Rich repeat: LOC108980663, LOC108990666, LOC109000321, LOC109011958, LOC109020431
Mixed, incl. Leucine-rich repeats, typical (most populated) subfamily, and Leucine Rich repeat: LOC108980066, LOC108986884, LOC109003455, LOC109012953, LOC109019798
Mixed, incl. TIR domain, and Receptor-like protein 23-like: LOC108979864, LOC109001703, LOC109001941, LOC109013433, LOC109020293
Mixed, incl. Leucine Rich repeat, and Detection of hormone stimulus: LOC108982299, LOC108987404, LOC108992828, LOC108995679, LOC109021693
Peptide receptor activity, and Receptor-like protein 23-like: LOC108979506, LOC108991690, LOC108999233, LOC109021231, LOC109021515
Mixed, incl. Leucine Rich repeats (2 copies), and Receptor-like protein 23-like: LOC109004180, LOC109007788, LOC109011066, LOC109020060, LOC109020211, LOC109021700
Mixed, incl. Leucine Rich Repeat, and Leucine Rich repeats (2 copies): LOC108979768, LOC108979764, LOC108980179, LOC108980287, LOC108980288, LOC108981820, LOC108982125, LOC108982279, LOC108982402, LOC108983197, LOC108983372, LOC108983863, LOC108984498, LOC108986547, LOC108986958, LOC108987453, LOC108988837, LOC108989710, LOC108990200, LOC108990339, LOC108993909, LOC108995255, LOC108998042, LOC108998080, LOC108998586, LOC109000701, LOC109000702, LOC109003552, LOC109004711, LOC109004714, LOC109005789, LOC109005864, LOC109008354, LOC109010457, LOC109011281, LOC109012955, LOC109013343, LOC109013937, LOC109013938, LOC109014634, LOC109015015, LOC109015936, LOC109016015, LOC109016140, LOC109016285, LOC109016422, LOC109016758, LOC109017137, LOC109017207, LOC109018081, LOC109018082, LOC109018860, LOC109019361, LOC109019619, LOC109020099, LOC109020420, LOC109021109, LOC109021192
Mixed, incl. Leucine Rich Repeat, and Leucine Rich repeats (2 copies): LOC108979768, LOC108979764, LOC108980179, LOC108980287, LOC108980288, LOC108982125, LOC108982279, LOC108982402, LOC108983197, LOC108983372, LOC108983863, LOC108984498, LOC108986547, LOC108987453, LOC108988837, LOC108989710, LOC108990200, LOC108990339, LOC108993909, LOC108995255, LOC108998042, LOC108998080, LOC109000701, LOC109000702, LOC109003552, LOC109004711, LOC109004714, LOC109005789, LOC109005864, LOC109008354, LOC109010457, LOC109012955, LOC109013343, LOC109013937, LOC109014634, LOC109015015, LOC109015936, LOC109016015, LOC109016140, LOC109016285, LOC109016422, LOC109016758, LOC109017137, LOC109017207, LOC109018081, LOC109018082, LOC109018860, LOC109019361, LOC109019619, LOC109020099, LOC109020420, LOC109021109, LOC109021192
Mixed, incl. Leucine Rich Repeat, and Leucine Rich repeats (2 copies): LOC108979768, LOC108979764, LOC108980179, LOC108980287, LOC108980288, LOC108982125, LOC108982279, LOC108982402, LOC108983197, LOC108983372, LOC108984498, LOC108986547, LOC108987453, LOC108988837, LOC108990339, LOC108993909, LOC108995255, LOC108998042, LOC108998080, LOC109000701, LOC109000702, LOC109003552, LOC109004714, LOC109005789, LOC109005864, LOC109008354, LOC109010457, LOC109012955, LOC109013343, LOC109013937, LOC109015015, LOC109015936, LOC109016015, LOC109016140, LOC109016285, LOC109016422, LOC109016758, LOC109017137, LOC109017207, LOC109018081, LOC109018082, LOC109018860, LOC109019361, LOC109020099, LOC109020420, LOC109021109, LOC109021192
Mixed, incl. Leucine Rich Repeat, and Leucine Rich repeats (2 copies): LOC108979768, LOC108980179, LOC108980287, LOC108980288, LOC108982402, LOC108983197, LOC108986547, LOC108987453, LOC108988837, LOC108990339, LOC108993909, LOC108995255, LOC108998042, LOC108998080, LOC109000701, LOC109000702, LOC109004714, LOC109005789, LOC109005864, LOC109008354, LOC109010457, LOC109012955, LOC109013343, LOC109013937, LOC109015015, LOC109015936, LOC109016015, LOC109016140, LOC109016285, LOC109016422, LOC109016758, LOC109017137, LOC109017207, LOC109018081, LOC109018082, LOC109019361, LOC109020420, LOC109021109, LOC109021192
Mixed, incl. Leucine Rich Repeat, and Leucine Rich repeats (2 copies): LOC108980179, LOC108982402, LOC108983197, LOC108986547, LOC108987453, LOC108988837, LOC108993909, LOC108995255, LOC108998042, LOC108998080, LOC109000701, LOC109000702, LOC109004714, LOC109005789, LOC109005864, LOC109008354, LOC109012955, LOC109013343, LOC109013937, LOC109015015, LOC109015936, LOC109016015, LOC109016140, LOC109016285, LOC109016422, LOC109016758, LOC109017137, LOC109018082, LOC109019361, LOC109020420, LOC109021109, LOC109021192
Mixed, incl. Receptor-like protein 23-like, and Leucine Rich Repeat: LOC108982402, LOC108986547, LOC108993909, LOC108995255, LOC108998042, LOC108998080, LOC109000701, LOC109000702, LOC109004714, LOC109005789, LOC109005864, LOC109013343, LOC109013937, LOC109015936, LOC109016140, LOC109016285, LOC109016422, LOC109016758, LOC109017137, LOC109018082, LOC109019361, LOC109020420, LOC109021192
Mixed, incl. Receptor-like protein 23-like, and Leucine Rich Repeat: LOC108982402, LOC108995255, LOC108998042, LOC109000701, LOC109000702, LOC109005789, LOC109013343, LOC109016285, LOC109016422, LOC109016758, LOC109017137, LOC109018082, LOC109019361
Receptor-like protein 23-like, and Leucine Rich Repeat: LOC109000701, LOC109005789, LOC109016285, LOC109016758, LOC109018082
Mixed, incl. Protein similar to CwfJ C-terminus 2, and Prp19 complex: LOC108981188, LOC108983524, LOC109002144, LOC109004319, LOC109014389, LOC109019525
Mixed, incl. Leucine Rich repeats (2 copies), and Leucine Rich repeat: LOC108998080, LOC109004714, LOC109005864, LOC109013937, LOC109015936, LOC109016140, LOC109021192
Leucine Rich repeats (2 copies), and Leucine Rich Repeat: LOC108988837, LOC109008354, LOC109015015, LOC109016015, LOC109021109
Mixed, incl. Leucine Rich repeats (2 copies), and Malectin-like domain: LOC108982125, LOC108982279, LOC108984498, LOC109003552, LOC109018860
Procambium histogenesis, and Leucine Rich repeat: LOC108999927, LOC109011274, LOC109015835, LOC109016141, LOC109018424
Mixed, incl. Regulation of ubiquitin-dependent protein catabolic process, and Detection of hormone stimulus: LOC108981306, LOC109007961, LOC109008782, LOC109015124, LOC109018757
Mixed, incl. U2-type catalytic step 2 spliceosome, and Positive regulation of protein-containing complex assembly: LOC108985397, LOC108986776, LOC108989301, LOC108990652, LOC108993404, LOC108993535, LOC109000004, LOC109003147, LOC109004320, LOC109007817, LOC109011156, LOC109012559, LOC109014230
Mixed, incl. Receptor-like protein 23-like, and Detection of hormone stimulus: LOC108982801, LOC108984047, LOC108996620, LOC108997733, LOC108998016, LOC109002239
Mixed, incl. Receptor-like protein 23-like, and Rx, N-terminal: LOC108995530, LOC109001096, LOC109007297, LOC109018152, LOC109018192, LOC109018219, LOC109019606
U2-type catalytic step 2 spliceosome, and post-mRNA release spliceosomal complex: LOC108990652, LOC108993404, LOC109004320, LOC109011156, LOC109012559
Mixed, incl. Receptor-like protein 23-like, and Transmembrane receptor protein tyrosine kinase activity: LOC108994401, LOC108995985, LOC108997736, LOC109001456, LOC109014101
Leucine Rich repeat, and Leucine-rich repeats, typical (most populated) subfamily: LOC108979203, LOC108984731, LOC108984732, LOC109002375, LOC109013379
Mixed, incl. Detection of hormone stimulus, and Leucine Rich Repeat: LOC108979830, LOC109006885, LOC109007140, LOC109012208, LOC109017214, LOC109018930
Mixed, incl. Leucine Rich Repeat, and Leucine-rich repeats, typical (most populated) subfamily: LOC108979269, LOC108980154, LOC108981570, LOC108981563, LOC108981623, LOC108983983, LOC108984026, LOC108987441, LOC108988638, LOC108992000, LOC108992302, LOC108993485, LOC108993908, LOC108993917, LOC108996883, LOC109001404, LOC109001469, LOC109002373, LOC109002376, LOC109003510, LOC109005318, LOC109005376, LOC109005389, LOC109005581, LOC109011464, LOC109013583, LOC109015292, LOC109019978, LOC109020309, LOC109020430, LOC109020651, LOC109021114, LOC109021624
Mixed, incl. Leucine Rich Repeat, and Peptide hormone binding: LOC108980154, LOC108981563, LOC108981623, LOC108983983, LOC108984026, LOC108987441, LOC108993908, LOC108993917, LOC109001404, LOC109001469, LOC109002376, LOC109003510, LOC109005389, LOC109013583, LOC109015292, LOC109019978, LOC109020309, LOC109020430, LOC109021114, LOC109021624
Mixed, incl. Leucine-rich repeat 3, and Peptide hormone binding: LOC108981563, LOC108993908, LOC108993917, LOC109001404, LOC109001469, LOC109002376, LOC109005389, LOC109013583, LOC109020309, LOC109020430
Mixed, incl. Leucine-rich repeat 3, and Peptide hormone binding: LOC108981563, LOC108993908, LOC109001404, LOC109013583, LOC109020309
Leucine Rich Repeat, and Leucine Rich repeat: LOC108981623, LOC108984026, LOC109015292, LOC109021114, LOC109021624
Mixed, incl. C-JID domain, and TIR domain: LOC108979269, LOC108988638, LOC108992000, LOC108992302, LOC108993485, LOC108996883, LOC109002373, LOC109005318, LOC109005376, LOC109005581, LOC109011464
Mixed, incl. TIR domain, and Leucine-rich repeats, typical (most populated) subfamily: LOC108993485, LOC108996883, LOC109002373, LOC109005318, LOC109005581, LOC109011464
Early endosome membrane, and Leucine Rich Repeat: LOC108980557, LOC108985022, LOC108986894, LOC108997365, LOC109011183
